Organism: Limnohabitans curvus. Proteins placed by automatic annotation (unreviewed entries).

Sub-pathway: 2-oxobutanoate from L-threonine
Step 1 of 1: threonine ammonia-lyase (EC 4.3.1.19). Genes: ilvA (B9Z44_09000, A0A315EUS2)
  L-threonine = 2-oxobutanoate + NH4(+) [RHEA:22108]

Sub-pathway: L-isoleucine from 2-oxobutanoate
Step 1 of 4: acetolactate synthase (EC 2.2.1.6). Genes: B9Z44_00415 (A0A315EJV9), B9Z44_00420 (A0A315ELU4)
  2 pyruvate + H(+) = (2S)-2-acetolactate + CO2 [RHEA:25249]
Step 2 of 4: ketol-acid reductoisomerase (NADP(+)) (EC 1.1.1.86); ketol-acid reductoisomerase [NAD(P)(+)] (EC 1.1.1.383). Genes: ilvC (B9Z44_00410, A0A315ELZ8)
  (2R)-2,3-dihydroxy-3-methylbutanoate + NADP(+) = (2S)-2-acetolactate + NADPH + H(+) [RHEA:22068]
  (2R,3R)-2,3-dihydroxy-3-methylpentanoate + NADP(+) = (S)-2-ethyl-2-hydroxy-3-oxobutanoate + NADPH + H(+) [RHEA:13493]
Step 3 of 4: dihydroxy-acid dehydratase (EC 4.2.1.9). Genes: ilvD (B9Z44_01490, A0A315EKH1)
  (2R)-2,3-dihydroxy-3-methylbutanoate = 3-methyl-2-oxobutanoate + H2O [RHEA:24809]
  (2R,3R)-2,3-dihydroxy-3-methylpentanoate = (S)-3-methyl-2-oxopentanoate + H2O [RHEA:27694]
Step 4 of 4: branched-chain-amino-acid transaminase (EC 2.6.1.42). Genes: ilvE (B9Z44_07655, A0A315ERR1)
  L-leucine + 2-oxoglutarate = 4-methyl-2-oxopentanoate + L-glutamate [RHEA:18321]
  L-valine + 2-oxoglutarate = 3-methyl-2-oxobutanoate + L-glutamate [RHEA:24813]
  L-isoleucine + 2-oxoglutarate = (S)-3-methyl-2-oxopentanoate + L-glutamate [RHEA:24801]

Pathway: L-isoleucine biosynthesis (amino-acid biosynthesis) in Limnohabitans curvus.
